RNA processing > RNA modification > tRNA methylation > TRM7-TRM732/TRM734 tRNA cytidine/guanosine-methyltransferase complex > component TRM734
Asparagus officinalis, MapMan bin assignment (PLAZA 5.0)

Identifier: 16.5.7.2.3
Parent bin: RNA processing > RNA modification > tRNA methylation > TRM7-TRM732/TRM734 tRNA cytidine/guanosine-methyltransferase complex

Genes assigned to this bin (1):
- evm.TU.AsparagusV1_02.2251.V1.1
